# Dilated cardiomyopathy - Loxodonta africana (African savanna elephant)
KEGG pathway lav05414
Organism: Loxodonta africana (African savanna elephant) (Eukaryotes > Animals > Mammals > Proboscidea)
Genes are placed on KEGG's reference pathway by orthology. The organism may not use every step.
Class: Human Diseases > Cardiovascular disease

Dilated cardiomyopathy (DCM) is a heart muscle disease characterised by dilation and impaired contraction of the left or both ventricles that results in progressive heart failure and sudden cardiac death from ventricular arrhythmia. Genetically inherited forms of DCM ("familial" DCM) have been identified in 25-35% of patients presenting with this disease, and the inherited gene defects are an important cause of "familial" DCM. The pathophysiology may be separated into two categories: defects in force generation and defects in force transmission. In cases where an underlying pathology cannot be identified, the patient is diagnosed with an "idiopathic" DCM. Current hypotheses regarding causes of "idiopathic" DCM focus on myocarditis induced by enterovirus and subsequent autoimmune myocardium impairments. Antibodies to the beta1-adrenergic receptor (beta1AR), which are detected in a substantial number of patients with "idiopathic" DCM, may increase the concentration of intracellular cAMP and intracellular Ca2+, a condition often leading to a transient hyper-performance of the heart followed by depressed heart function and heart failure.

## Interactions and regulation (reference wiring, genes placed by orthology)
- LAMA1/LAMA2 binds DAG1.
- DAG1 binds DAG1.
- DAG1 binds the complex of SGCD + SGCG/SGCZ + SGCB + SGCA/SGCE.
- 104847364 [IGH] activates ADRB1.
- ADRB1 activates 100655206 [GNAS]/100669226 [GNAS].
- 100655206 [GNAS]/100669226 [GNAS] activates ADCY1 group (ADCY1, ADCY2, ADCY3, ADCY4, ADCY5, ADCY6, ADCY7, ADCY8, ADCY9).
- ADCY1 group activates 3',5'-Cyclic AMP.
- 3',5'-Cyclic AMP activates PRKACB/PRKACA.
- PRKACB/PRKACA activates CACNA1D group (CACNA1D, CACNA1F, CACNA1S, CACNB1, CACNB2, CACNB3, CACNB4, CACNA2D1, CACNA2D2, CACNA2D3, CACNA2D4, CACNG1, CACNG3, CACNG4, CACNG5, CACNG6, CACNG7, CACNG8) and 100676989 [RYR2] by phosphorylation.
- PRKACB/PRKACA inhibits PLN by phosphorylation.
- PLN inhibits ATP2A1/ATP2A3/ATP2A2.
- The complex of ITGA1 group (ITGA1, ITGA2, ITGA2B, ITGA3, ITGA4, ITGA5, ITGA6, ITGA7, ITGA8, ITGA9, ITGA10, ITGA11, ITGAV) + ITGB1 group (ITGB1, ITGB3, ITGB4, ITGB5, ITGB6, ITGB7, ITGB8) binds ACTG1/ACTB.
- SSPN binds the complex of SGCD + SGCG/SGCZ + SGCB + SGCA/SGCE.
- CAV3 binds NOS1.
- NOS1 binds the complex of SNTA1/SNTB2/SNTB1 + DTNA.
- TNNC1 binds TNNT2.
- TNNT2 binds TPM1 group (TPM1, TPM2, TPM3, TPM4).
- ACTC1 binds TPM1 group and MYH6/MYH7.
- MYH6/MYH7 binds MYL3.
- MYBPC3/100656664 [MYBPC3] binds MYH6/MYH7.

## Genes
- ITGA1 (100674420): integrin alpha-1 [K06480]
- ITGA2 (100674705): integrin alpha-2 [K06481]
- ITGA2B (100654429): LOW QUALITY PROTEIN: integrin alpha-IIb [K06476]
- ITGA3 (100671578): LOW QUALITY PROTEIN: integrin alpha-3 [K06482]
- ITGA4 (100674409): integrin alpha-4 [K06483]
- ITGA5 (100676951): integrin alpha-5 [K06484]
- ITGA6 (100661035): integrin alpha-6 isoform X1 [K06485]
- ITGA7 (100665471): LOW QUALITY PROTEIN: integrin alpha-7 [K06583]
- ITGA8 (100674808): integrin alpha-8 [K06584]
- ITGA9 (100660884): LOW QUALITY PROTEIN: integrin alpha-9 [K06585]
- ITGA10 (100667832): LOW QUALITY PROTEIN: integrin alpha-10 [K06586]
- ITGA11 (100670461): integrin alpha-11 isoform X1 [K06587]
- ITGAV (100671252): integrin alpha-V isoform X1 [K06487]
- ITGB1 (100664978): integrin beta-1 isoform X1 [K05719]
- ITGB3 (100660405): integrin beta-3 isoform X1 [K06493]
- ITGB4 (100671877): LOW QUALITY PROTEIN: integrin beta-4 [K06525]
- ITGB5 (100676335): integrin beta-5 [K06588]
- ITGB6 (100664907): integrin beta-6 isoform X1 [K06589]
- ITGB7 (100661118): integrin beta-7 isoform X1 [K06590]
- ITGB8 (100661984): integrin beta-8 isoform X1 [K06591]
- SSPN (100667559): sarcospan [K22194]
- SGCA (100669677): LOW QUALITY PROTEIN: alpha-sarcoglycan [K12565]
- SGCB (100669307): beta-sarcoglycan [K12566]
- SGCG (100673202): gamma-sarcoglycan isoform X1 [K12564]
- SGCD (100654942): delta-sarcoglycan [K12563]
- SGCE (100668334): epsilon-sarcoglycan [K27061]
- SGCZ (100672627): zeta-sarcoglycan isoform X1 [K27062]
- LAMA1 (100672596): laminin subunit alpha-1 [K05637]
- LAMA2 (100677404): laminin subunit alpha-2 [K05637]
- DAG1 (100675937): dystroglycan [K06265]
- CAV3 (100663316): LOW QUALITY PROTEIN: caveolin-3 [K12959]
- NOS1 (100673992): nitric oxide synthase, brain isoform X2 [K13240; EC 1.14.13.39]
- SNTA1 (100663894): alpha-1-syntrophin [K24063]
- SNTB2 (100667141): beta-2-syntrophin [K24064]
- SNTB1 (100655910): beta-1-syntrophin [K24064]
- DTNA (100672123): dystrobrevin alpha isoform X6 [K26998]
- DES (100659222): desmin isoform X2 [K07610]
- ACTG1 (100670743): actin, cytoplasmic 2 [K05692]
- ACTB (100654618): actin, cytoplasmic 1 [K05692]
- TTN (104845494): LOW QUALITY PROTEIN: titin [K12567; EC 2.7.11.1]
- TNNT2 (100670991): troponin T, cardiac muscle [K12045]
- TNNC1 (100660968): troponin C, slow skeletal and cardiac muscles isoform X1 [K05865]
- ACTC1 (100658146): actin, alpha cardiac muscle 1 [K12314]
- TPM1 (100666675): tropomyosin alpha-1 chain isoform X5 [K10373]
- TPM2 (100653632): tropomyosin beta chain isoform X3 [K10374]
- TPM3 (100674827): tropomyosin alpha-3 chain isoform X1 [K09290]
- TPM4 (100671189): tropomyosin alpha-4 chain [K10375]
- MYBPC3 (100665230): myosin-binding protein C, cardiac-type [K12568]
- 100656664: LOW QUALITY PROTEIN: myosin-binding protein C, fast-type [K12568]
- MYL3 (100656780): myosin light chain 3 [K12749]
- MYH6 (100670087): myosin-6 isoform X1 [K17751]
- MYH7 (100670377): LOW QUALITY PROTEIN: myosin-7 [K17751]
- EMD (100667734): emerin [K12569]
- LMNA (100662965): lamin [K12641]
- 104847364: uncharacterized protein LOC104847364 [K06856]
- ADRB1 (100654973): LOW QUALITY PROTEIN: beta-1 adrenergic receptor [K04141]
- 100655206: guanine nucleotide-binding protein G(s) subunit alpha isoform X1 [K04632]
- 100669226: neuroendocrine secretory protein 55-like [K04632]
- ADCY1 (100671072): adenylate cyclase type 1 [K08041; EC 4.6.1.1]
- ADCY2 (100673570): LOW QUALITY PROTEIN: adenylate cyclase type 2 [K08042; EC 4.6.1.1]
- ADCY3 (100674724): adenylate cyclase type 3 [K08043; EC 4.6.1.1]
- ADCY4 (100675525): adenylate cyclase type 4 [K08044; EC 4.6.1.1]
- ADCY5 (100670244): LOW QUALITY PROTEIN: adenylate cyclase type 5 [K08045; EC 4.6.1.1]
- ADCY6 (100653532): adenylate cyclase type 6 isoform X1 [K08046; EC 4.6.1.1]
- ADCY7 (100653771): adenylate cyclase type 7 isoform X1 [K08047; EC 4.6.1.1]
- ADCY8 (100661616): adenylate cyclase type 8 [K08048; EC 4.6.1.1]
- ADCY9 (100663448): LOW QUALITY PROTEIN: adenylate cyclase type 9 [K08049; EC 4.6.1.1]
- PRKACB (100656966): cAMP-dependent protein kinase catalytic subunit beta isoform X1 [K04345; EC 2.7.11.11]
- PRKACA (100674245): cAMP-dependent protein kinase catalytic subunit alpha [K04345; EC 2.7.11.11]
- CACNA1D (100659992): LOW QUALITY PROTEIN: voltage-dependent L-type calcium channel subunit alpha-1D [K04851]
- CACNA1F (100674649): LOW QUALITY PROTEIN: voltage-dependent L-type calcium channel subunit alpha-1F [K04853]
- CACNA1S (100673089): LOW QUALITY PROTEIN: voltage-dependent L-type calcium channel subunit alpha-1S [K04857]
- CACNB1 (104846285): voltage-dependent L-type calcium channel subunit beta-1 isoform X1 [K04862]
- CACNB2 (100673091): voltage-dependent L-type calcium channel subunit beta-2 [K04863]
- CACNB3 (100653996): voltage-dependent L-type calcium channel subunit beta-3 isoform X4 [K04864]
- CACNB4 (100656938): voltage-dependent L-type calcium channel subunit beta-4 [K04865]
- CACNA2D1 (100676022): voltage-dependent calcium channel subunit alpha-2/delta-1 [K04858]
- CACNA2D2 (100667110): voltage-dependent calcium channel subunit alpha-2/delta-2 [K04859]
- CACNA2D3 (100659138): LOW QUALITY PROTEIN: voltage-dependent calcium channel subunit alpha-2/delta-3 [K04860]
- CACNA2D4 (100663604): voltage-dependent calcium channel subunit alpha-2/delta-4 [K04861]
- CACNG1 (100666105): voltage-dependent calcium channel gamma-1 subunit [K04866]
- CACNG3 (100672366): voltage-dependent calcium channel gamma-3 subunit [K04868]
- CACNG4 (100664775): voltage-dependent calcium channel gamma-4 subunit [K04869]
- CACNG5 (100665821): voltage-dependent calcium channel gamma-5 subunit isoform X2 [K04870]
- CACNG6 (111749631): voltage-dependent calcium channel gamma-6 subunit [K04871]
- CACNG7 (100672020): voltage-dependent calcium channel gamma-7 subunit [K04872]
- CACNG8 (100660460): voltage-dependent calcium channel gamma-8 subunit [K04873]
- 100676989: ryanodine receptor 2 [K04962]
- ATP2A1 (100676453): sarcoplasmic/endoplasmic reticulum calcium ATPase 1 isoform X2 [K05853; EC 7.2.2.10]
- ATP2A3 (100671775): sarcoplasmic/endoplasmic reticulum calcium ATPase 3 isoform X6 [K05853; EC 7.2.2.10]
- ATP2A2 (100670753): sarcoplasmic/endoplasmic reticulum calcium ATPase 2 [K05853; EC 7.2.2.10]
- PLN (100665933): cardiac phospholamban [K05852]
- SLC8A3 (100666349): sodium/calcium exchanger 3 [K05849]
- SLC8A1 (100658790): sodium/calcium exchanger 1 isoform X2 [K05849]
- SLC8A2 (100661888): sodium/calcium exchanger 2 [K05849]
- IGF1 (100664710): insulin-like growth factor I isoform X1 [K05459]
- TGFB1 (100667634): transforming growth factor beta-1 [K13375]
- TGFB2 (100656534): transforming growth factor beta-2 isoform X2 [K13376]
- TGFB3 (100653832): transforming growth factor beta-3 isoform X1 [K13377]
- TNF (100677125): tumor necrosis factor isoform X2 [K03156]
- AGT (100670141): LOW QUALITY PROTEIN: angiotensinogen [K09821]

## Compounds on the reference map, across all species
Calcium cation; 3',5'-Cyclic AMP; Sodium cation

## Related pathways
- Cardiac muscle contraction; TGF-beta signaling pathway; ECM-receptor interaction; Renin-angiotensin system; Viral myocarditis
